Polypeptide chain elongation in Devosia riboflavina

Class: Protein biosynthesis. Proteins placed by automatic annotation (unreviewed entries).

Other members. Genes: efp (JP75_14915, A0A087M0S0)
